Organism: Zea mays HP301
Source: MaizeGDB_E2P2_HP301 E2P2 pathway table (computationally predicted pathway/genome database)

Steps:
1. H+ + H2O + cytidine => uridine + ammonium (EC 3.5.4.5)
   enzyme: cytidine deaminase, encoded by Zm00027ab157130, Zm00027ab366470
2. uridine + ATP => H+ + UMP + ADP (EC 2.7.1.48)
   enzyme: uridine/cytidine kinase, encoded by Zm00027ab036980, Zm00027ab103000, Zm00027ab137030, Zm00027ab213920, Zm00027ab233320, Zm00027ab256820, Zm00027ab363720, Zm00027ab427160
3. cytidine + ATP => CMP + ADP + H+ (EC 2.7.1.48, 2.7.1.213)
   no enzyme is linked to this step in the database

Genes (10): Zm00027ab157130, Zm00027ab366470, Zm00027ab036980, Zm00027ab103000, Zm00027ab137030, Zm00027ab213920, Zm00027ab233320, Zm00027ab256820, Zm00027ab363720, Zm00027ab427160

Pathway name: pyrimidine ribonucleosides salvage I

Identifier: PWY-7193
Pathway class: Pyrimidine Nucleotide Salvage
Linked pathways: CMP -> CMP phosphorylation; UMP -> UTP and CTP de novo biosynthesis
Evidence in the reference record: experimental

Summary (from the reference record of this pathway):
General Background The essential ribonucleoside triphosphates (UTP and CTP) can be synthesized either de novo (see superpathway of pyrimidine ribonucleotides de novo biosynthesis) or by utilizing free pyrimidine bases (uracil and cytosine) or their nucleosides (uridine and cytidine) by importing them from the environment. Both free bases and nucleosides can be imported into the cell by specialized transporters [PMID 8982282, 22616996, 22857534]. On the other hand, nucleotides (which are phosphorylated) can not be imported due to their negative charge, and thus can not be salvaged from the environment. Salvage is very important for many types of organisms and cells. Studies with the plant Arabidopsis thaliana showed that uracil salvage is necessary for early development [PMID 19563437] and that uridine salvage plays a crucial role in photoassimilate allocation and partioning [PMID 21828290]. The inability to salvage uracil caused a light-dependent dramatic pale-green to albino phenotype, dwarfism and the inability to produce viable progeny in loss-of-function mutants [PMID 19563437]. In mammals it is generally accepted that only the liver and kidney maintain de novo pyrimidine and purine synthesis, and supply other tissues and organs, including the brain, with pyrimidine nucleosides (mainly uridine) and purine nucleosides and bases for nucleotide synthesis [PMID 11782482, 15772079, 16769123]. Any of the pyrimidine bases and pyrimidine nucleosides can in theory serve as a total source of pyrimidine for ribonucleoside triphosphates biosynthesis (and subsequently for deoxyribonucleoside triphosphates synthesis). It is well documented that yeast prefer to salvage nucleobases, while animals prefer the salvage of nucleosides. About This Pathway The key enzyme in this salvage pathway is uridine-cytidine kinase (also known as uridine kinase, EC 2.7.1.48). This enzyme catalyzes the phosphorylation of the nucleosides uridine and cytidine to their monophosphate forms. The enzyme is found in archaea, bacteria, fungi, plants and animals, although some differences exists among the enzymes. For example, the enzyme from Escherichia coli prefers GTP as the phosphate donor [PMID 211379], while the mammalian enzyme prefers ATP. The enzymes from Arabidopsis thaliana are dual-domain proteins, with the second domain resembling EC 2.4.2.9, uracil phosphoribosyltransferase, although they were shown to lack such activity [PMID 19563437]. Another enzyme that participates in the salvage of nucleosides is cytidine deaminase (EC 3.5.4.5). It has been shown in Escherichia coli that exogenously supplied cytidine is not directly converted to CMP. Instead, a very active cytidine deaminase converts it rapidly to uridine, which is phosphorylated to UMP, and eventually converted to UTP and CTP. However, exogenously supplied cytidine will be phosphorylated to CMP if cytidine deaminase is blocked by mutation. This pathway was shown to be the exclusive pyrimidine ribonucleoside salvage pathway operating in potato tubers [PMID 12244448].
